NAD de novo biosynthesis I (from aspartate)

Organism: Amaranthus hypochondriacus
Source: AhypochondriacusCyc enzyme list, placed on PMN pathways by enzyme name (computationally predicted pathway/genome database)

Identifier: PYRIDNUCSYN-PWY
Synonyms: nicotinamide adenine dinucleotide biosynthesis
Pathway class: NAD Biosynthesis
Evidence in the reference record: experimental

Summary (from the reference record of this pathway):
General background Nicotinamide adenine dinucleotide (NAD) and its phosphorylated derivative, nicotinamide adenine dinucleotide phosphate (NADP) are two of the most important coenzymes in redox reactions in the cell. Generally, NAD is involved in catabolic reactions, while NADP is involved in anabolic reactions. Because of the positive charge on the nitrogen atom in the nicotinamide ring, the oxidized forms of these compounds are often depicted as NAD+ and NADP+, respectively. Most oxidation reactions in cells are accomplished by the removal of hydrogen atoms. In reactions where NAD or NADP participate, two hydrogen atoms are typically removed from the substrate. During the reduction of NAD+ (or NADP+) the molecule acquires two electrons and one proton, while the second proton is released into the medium. Thus a typical reaction involving NAD is in the form: NAD+ + 2H -> NADH + H+ Additional roles for NAD in the cell have been suggested, including involvement in transcriptional regulation, longevity, and age-associated diseases. In yeast, it has been shown that NAD affects longevity and transcriptional silencing through the regulation of the Sir2p family of NAD-dependent deacetylases [PMID 12648681, 14724176]. NAD is synthesized via two major pathway families in both prokaryotic and eukaryotic systems; the de novo pathway, and the salvage pathway. About this pathway As a general rule, most prokaryotes utilize the aspartate de novo pathway, in which the nicotinate moiety of NAD is synthesized from aspartate [PMID 11153263], while in eukaryotes, the de novo pathway starts with tryptophan [PMID 12062417] (NAD de novo biosynthesis II (from tryptophan)). The first attempt to elucidate a procaryotic pathway to NAD was reported by Ortega and Brown in 1960 [PMID 13731310]. They implicated (incorrectly) glycerol and a dicarboxylic acid as precursors in the synthesis of the pyridine ring of NAD in E. coli. Subsequent work by Chandler et al. [PMID 4321550] established that L-aspartate is the dicarboxylic acid precursor. Suzuki et al., in 1973, established that the three carbon precursor is dihydroxyacetone phosphate (DHAP) and not glycerol [PMID 4351074]. In addition, Andreoli et al demonstrated that quinolinate was a key intermediate in this pathway [PMID 14013029]. Eventually it became clear that quinolinate is indeed a precursor, not only in this pathway, but in all known NAD biosynthetic pathways. In plants: In plants current evidence strongly supports the NAD biosynthetic route from L-aspartate. However, the finding of gene homologs encoding enzymes of the early steps in the kynurenine pathway (NAD de novo biosynthesis II (from tryptophan) in the genome sequence of rice (Oryza sativa) does not rule out this pathway in monocotyledones and remains to be further investigated [PMID 16698895] [PMID 14977569]. The genome of the dicotyledonous plant Arabidopsis thaliana contains homologs to all genes that encode enzymatic steps in the corresponding bacterial pathway (this pathway). Many of those homologous sequences are found in cDNA databases [PMID 14593172] which indicates their transcription and functional role as protein encoding genes. The first reaction is the conversion of L-aspartate to iminoaspartate catalyzed by the L-aspartate oxidase (AO). This enzyme has been partially purified from cotton [PMID 6338879]. The cDNA has also been isolated from Arabidopsis thaliana and its molecular function confirmed through functional complementation of L-aspartate oxidase deficient E. coli mutants (nadB-) [PMID 16698895]. It should be pointed out that the catalyzed reaction differs from the enzyme of the same name, assigned to EC 1.4.3.16, which deaminates L-aspartate forming oxaloacetate and NH3. Comparable to the L-aspartate oxidase of Arabidopsis thaliana the quinolinate synthase (QS) of this plant has been identified using a genomic approach. It could be demonstrated that the recombinant protein complemented quinolinate synthase deficient E. coli mutants (nadA-) as well as the embryo-lethal phenotype of the homozygous allele in Arabidopsis [PMID 16698895]. The third reaction in the early steps of NAD biosynthesis from L-aspartate is catalyzed by quinolinate phosphoribosyltransferase (QPRtase) which has been isolated and characterized from different plants [PMID 4422841] [PMID 11198422] [PMID 16698895]. The enzyme catalyzes the formation of nicotinate mononucleotide (NaMN) the first intermediate that is also a component of the NAD recycling cycle [PMID 16714307]. The activity of the last two enzymes of the pathway, nicotinic-acid mononucleotide adenylyltransferase (NaMN-AT) and NAD synthase (NAD-S) has been determined in tobacco. For Arabidopsis thaliana those enzymes have been shown to exist as homologs in the genome, each of them encoded by a single gene [PMID 16698895] [PMID 14977569] but their biochemical function remains to be confirmed.

Reactions in order:
1. L-aspartate + dioxygen => H+ + 2-iminosuccinate + hydrogen peroxide (EC 1.4.3.16; L-ASPARTATE-OXID-RXN)
   enzyme: L-aspartate oxidase, encoded by AH019093
2. 2-iminosuccinate + glycerone phosphate => quinolinate + 2 H2O + phosphate (EC 2.5.1.72; QUINOLINATE-SYNTHA-RXN)
   enzyme: quinolinate synthase, encoded by AH013589
3. 5-phospho-α-D-ribose 1-diphosphate + quinolinate + 2 H+ => β-nicotinate D-ribonucleotide + diphosphate + CO2 (EC 2.4.2.19; QUINOPRIBOTRANS-RXN)
   enzyme: quinolinate phosphoribosyltransferase (decarboxylating), encoded by AH001059
4. β-nicotinate D-ribonucleotide + ATP + H+ => nicotinate adenine dinucleotide + diphosphate (EC 2.7.7.18; NICONUCADENYLYLTRAN-RXN)
   enzyme: nicotinate-mononucleotide adenylyltransferase, encoded by AH009624
5. ammonium + ATP + nicotinate adenine dinucleotide => H+ + AMP + diphosphate + NAD+ (EC 6.3.1.5; NAD-SYNTH-NH3-RXN)
   no enzyme is linked to this step in the database
6. ATP + nicotinate adenine dinucleotide + L-glutamine + H2O => H+ + L-glutamate + AMP + diphosphate + NAD+ (EC 6.3.5.1; NAD-SYNTH-GLN-RXN)
   enzyme: NAD+ synthetase, glutamine dependent, encoded by AH018149
   follows step 4

Genes (5): AH019093, AH013589, AH001059, AH009624, AH018149
